Galactose metabolism in Nitrosomonas europaea ATCC 19718

Class: Carbohydrate metabolism. Proteins placed by automatic annotation (unreviewed entries).

Member: UDP-glucose 4-epimerase (EC 5.1.3.2). Genes: NE0679 (Q82WJ5)
  UDP-alpha-D-glucose = UDP-alpha-D-galactose [RHEA:22168]
